EMBL GEMs Paenibacillus pasadenensis DSM 19293: Sulfur metabolism
Organism: Paenibacillus pasadenensis DSM 19293
3 reactions and 2 genes.
The model file names no subsystems; reactions are grouped by the subsystem or pathway that their identifiers have in BiGG, VMH, KEGG or MetaCyc, so a group may be only a fragment of its pathway.

reaction | equation | compartment | EC | gene rule | PMID
APSR: Adenosine 5'-phosphosulfate reductase; | Adenosine 5'-phosphosulfate + Reduced thioredoxin → AMP + 2 H+ + Sulfite + Oxidized thioredoxin | cytosol | 1.8.4.10 | WP_028598227.1 | -
FDMOtau: FMNH2 dependent monooxygenase | Reduced FMN + O2 + Taurine → Aminoacetaldehyde + FMN + H+ + H2O + Sulfite | cytosol | - | WP_028600259.1 | -
ALDD31: Aminoacetaldehyde oxidation | Aminoacetaldehyde + H2O + NAD+ → Glycine + 2 H+ + NADH | cytosol | - | - | -